MapMan bin: Vesicle trafficking > retrograde trafficking > vesicle tethering > DSL1 tethering complex > component MIP1
Species: Manihot esculenta
Database: MapMan bin assignment (MapMan store resource 540)
Identifier: 22.2.3.2.2
Parent bin: Vesicle trafficking > retrograde trafficking > vesicle tethering > DSL1 tethering complex

Genes assigned to this bin (1):
- LOC110628174 (centromere/kinetochore protein zw10 homolog)
